Chromatin organisation > nucleosome remodeling > ISWI chromatin remodeling complexes > shared ATPase component (CHR11/CHR17)
Gossypium hirsutum, MapMan bin assignment (PLAZA 5.0)

Identifier: 12.4.2.1
Parent bin: Chromatin organisation > nucleosome remodeling > ISWI chromatin remodeling complexes

Genes assigned to this bin (6):
Gohir.A02G047300, Gohir.A09G240700, Gohir.A10G161000, Gohir.D02G052600, Gohir.D09G241400, Gohir.D10G167400
